Secondary metabolism > terpenoids > isoprenyl diphosphate biosynthesis > geranyl diphosphate synthase complex > catalytic subunit LSU/IDS11
Helianthus annuus, MapMan bin assignment (PLAZA 5.0)

Identifier: 9.1.3.1.1
Parent bin: Secondary metabolism > terpenoids > isoprenyl diphosphate biosynthesis > geranyl diphosphate synthase complex

Genes assigned to this bin (1):
- HanXRQChr12g0377161
